Redox homeostasis > ascorbate-based redox regulation > cytosolic ascorbate peroxidase (APX)
Beta vulgaris subsp. vulgaris, MapMan bin assignment (MapMan store resource 534)

Identifier: 10.5.1
Parent bin: Redox homeostasis > ascorbate-based redox regulation

Genes assigned to this bin (2):
- bv9_220450_qcfr
- bv9_207350_kcwx
